EMBL GEMs Aeromonas fluvialis LMG 24681: Central Metabolism
Organism: Aeromonas fluvialis LMG 24681
3 reactions and 3 genes.
The model file names no subsystems; reactions are grouped by the subsystem or pathway that their identifiers have in BiGG, VMH, KEGG or MetaCyc, so a group may be only a fragment of its pathway.

1. Glycerol-3-phosphate dehydrogenase (FAD), EC 1.1.99.5
   Flavin adenine dinucleotide oxidized + Glycerol 3-phosphate => Dihydroxyacetone phosphate + Flavin adenine dinucleotide reduced  (cytosol)
   Genes: WP_042012040.1

2. Inositol 2-dehydrogenase, EC 1.1.1.18
   Myo-Inositol + Nicotinamide adenine dinucleotide => H+ + Nicotinamide adenine dinucleotide - reduced + 2-Inosose  (cytosol)
   Genes: WP_042009852.1

3. Pyruvate synthase
   Coenzyme A + Pyruvate + Ferredoxin (oxidized form 4:2) => Acetyl-CoA + CO2 + H+ + Ferredoxin (reduced form 4:2)  (cytosol)
   Genes: WP_042010103.1